Lipid metabolism > fatty acid biosynthesis > plastidial fatty acid synthase (ptFAS) system > termination of fatty acid chains
Physcomitrium patens, MapMan bin assignment (PLAZA 5.0)

Identifier: 5.1.4.7
Parent bin: Lipid metabolism > fatty acid biosynthesis > plastidial fatty acid synthase (ptFAS) system
Child terms with annotated genes: Lipid metabolism > fatty acid biosynthesis > plastidial fatty acid synthase (ptFAS) system > termination of fatty acid chains > oleoyl-ACP thioesterase (FATA) (2); Lipid metabolism > fatty acid biosynthesis > plastidial fatty acid synthase (ptFAS) system > termination of fatty acid chains > palmitoyl-ACP thioesterase (FATB) (4)

Lipid metabolism > fatty acid biosynthesis > plastidial fatty acid synthase (ptFAS) system > termination of fatty acid chains > oleoyl-ACP thioesterase (FATA) (2):
LOC112293081 LOC112277618

Lipid metabolism > fatty acid biosynthesis > plastidial fatty acid synthase (ptFAS) system > termination of fatty acid chains > palmitoyl-ACP thioesterase (FATB) (4):
- LOC112272686 (palmitoyl-acyl carrier protein thioesterase, chloroplastic)
- LOC112274563 (palmitoyl-acyl carrier protein thioesterase, chloroplastic)
- LOC112274729 (palmitoyl-acyl carrier protein thioesterase, chloroplastic)
- LOC112295522 (palmitoyl-acyl carrier protein thioesterase, chloroplastic)
